Organism: Roseovarius spongiae. Proteins placed by automatic annotation (unreviewed entries).

Sub-pathway: GDP-L-fucose from GDP-alpha-D-mannose
Step 2 of 2: GDP-L-fucose synthase (EC 1.1.1.271). Genes: fcl (D6850_04045, A0A3A8AWH0)
  GDP-beta-L-fucose + NADP(+) = GDP-4-dehydro-alpha-D-rhamnose + NADPH + H(+) [RHEA:18885]

Pathway: GDP-L-fucose biosynthesis via de novo pathway (nucleotide-sugar biosynthesis) in Roseovarius spongiae.
